Glycosylphosphatidylinositol-anchor biosynthesis in Streptomyces lydicamycinicus

Class: Glycolipid biosynthesis. Proteins placed by automatic annotation (unreviewed entries).

Other members. Genes: TPA0598_06_03860 (A0A0P4RB61)
